Chromatin organisation > nucleosome remodeling > SWR1 chromatin remodeling complex > helicase component RVB
Chara braunii, MapMan bin assignment (PLAZA 5.0)

Identifier: 12.4.4.5
Parent bin: Chromatin organisation > nucleosome remodeling > SWR1 chromatin remodeling complex

Genes assigned to this bin (2):
- CBR_g52323
- CBR_g72636
